A KEGG organism pathway
Organism: Deinococcus puniceus (Prokaryotes > Bacteria > Deinococcota > Deinococcus)
Projected from a reference pathway through KEGG orthologs, so not all of it need apply to this organism.

Reactions
* Penicillin => 6-Aminopenicillanate. Penicillin + H2O <=> Carboxylate + 6-Aminopenicillanate (R02170, EC 3.5.1.11). Catalysed by penicillin G amidase: SU48_12355.
* Penicillin => Penicilloic acid. Penicillin + H2O <=> Penicilloic acid (R06363, EC 3.5.2.6). Catalysed by beta-lactamase class A: SU48_13435, SU48_06560.

Name of this pathway: Penicillin and cephalosporin biosynthesis - Deinococcus puniceus
KEGG pathway dpu00311
Class: Metabolism > Biosynthesis of other secondary metabolites
